Organism: Ceratophyllum demersum
Source: MapMan bin assignment (PLAZA 5.0)

Component Pex13 (2):
CDE02G4798, CDE05G3137

Component Pex14 (2):
CDE05G2632, CDE11G0983

MapMan bin: Protein translocation > peroxisome > importomer translocation system > cargo-receptor docking complex
Identifier: 23.4.1.2
Parent bin: Protein translocation > peroxisome > importomer translocation system
Child terms with annotated genes: Protein translocation > peroxisome > importomer translocation system > cargo-receptor docking complex > component Pex13 (2); Protein translocation > peroxisome > importomer translocation system > cargo-receptor docking complex > component Pex14 (2)
